Organism: Rattus norvegicus (translated from human by orthology)
Modification: phosphorylation
Evidence: text mining, prediction, high-throughput screens or automatic expansion of pathway diagrams; not curated as such by hand; the effect may be indirect

Proteins and sites reported downstream:
Rhoa: Ser188 [REACH; PMID 29391485]

Upstream protein: Akap12
Protein name: A-kinase anchor protein 12